L-tryptophan biosynthesis in Penicillium nordicum

Class: Amino-acid biosynthesis. Proteins placed by automatic annotation (unreviewed entries).

Sub-pathway: L-tryptophan from chorismate
Step 4 of 5: indole-3-glycerol-phosphate synthase (EC 4.1.1.48); phosphoribosylanthranilate isomerase (EC 5.3.1.24); anthranilate synthase (EC 4.1.3.27). Genes: trpC (ACN38_g12374, A0A0M8NQU1)
  1-(2-carboxyphenylamino)-1-deoxy-D-ribulose 5-phosphate + H(+) = (1S,2R)-1-C-(indol-3-yl)glycerol 3-phosphate + CO2 + H2O [RHEA:23476]
  N-(5-phospho-beta-D-ribosyl)anthranilate = 1-(2-carboxyphenylamino)-1-deoxy-D-ribulose 5-phosphate [RHEA:21540]
  chorismate + L-glutamine = anthranilate + pyruvate + L-glutamate + H(+) [RHEA:21732]
Step 5 of 5: tryptophan synthase (EC 4.2.1.20). Genes: ACN38_g7114 (A0A0M8NYV3), ACN38_g11488 (A0A0M8NZT1)
  (1S,2R)-1-C-(indol-3-yl)glycerol 3-phosphate + L-serine = D-glyceraldehyde 3-phosphate + L-tryptophan + H2O [RHEA:10532]

Not placed at a step:
Other members. Genes: ACN38_g8403 (A0A0M8NXA4)
